Pathway: Bacterial chemotaxis - Vallitalea pronyensis
KEGG pathway vpy02030
Organism: Vallitalea pronyensis (Prokaryotes > Bacteria > Clostridia > Vallitalea)
The steps and any description are KEGG's general ones. This genome's genes are matched to them by orthology.
Class: Cellular Processes > Cell motility

Chemotaxis is the process by which cells sense chemical gradients in their environment and then move towards more favorable conditions. In chemotaxis, events at the receptors control autophosphorylation of the CheA histidine kinase, and the phosphohistidine is the substrate for the response regulator CheY, which catalyzes the transfer of the phosphoryl group to a conserved aspartate. The resulting CheY-P can interact with the switch mechanism in the motor. This interaction causes a change in behavior, such as in direction or speed of rotation of flagella.

[Interactions and regulation (reference wiring, genes placed by orthology)]
  HZI73_13540 [cheA] activates HZI73_13485 [cheY]/HZI73_16925 [cheY] and HZI73_13535 [cheB] by phosphorylation.
  HZI73_13535 [cheB] activates and inhibits HZI73_01115 [mcp] group (HZI73_01115 [mcp], HZI73_02080 [mcp], HZI73_04090 [mcp], HZI73_04135 [mcp], HZI73_10275 [mcp], HZI73_11115 [mcp], HZI73_11120 [mcp], HZI73_15345 [mcp]) by demethylation.
  HZI73_01115 [mcp] group activates the complex of HZI73_13545 [cheW]/HZI73_22775 [cheW] + HZI73_13540 [cheA].
  HZI73_13485 [cheY]/HZI73_16925 [cheY] acts indirectly on the complex of fliY + fliM + fliG.
  HZI73_13485 [cheY]/HZI73_16925 [cheY] dissociates from HZI73_13550 [cheC].
  HZI73_13550 [cheC] binds HZI73_13555 [cheD].
  HZI73_13555 [cheD] activates HZI73_01115 [mcp] group.
  The complex of fliY + fliM + fliG acts indirectly on the complex of HZI73_13460 [motA] + HZI73_13465 [motB].
  HZI73_12745 [cheR] activates and inhibits HZI73_01115 [mcp] group by methylation.
  HZI73_25605 [cheX] inhibits HZI73_13485 [cheY]/HZI73_16925 [cheY] by dephosphorylation.
  fliY inhibits HZI73_13485 [cheY]/HZI73_16925 [cheY] by dephosphorylation.
  D-Ribose activates HZI73_09045 [rbsB] group (HZI73_09045 [rbsB], HZI73_09065 [rbsB], HZI73_09160 [rbsB], HZI73_09775 [rbsB], HZI73_25075 [rbsB], HZI73_25455 [rbsB]).

[Genes]
  HZI73_01115: methyl-accepting chemotaxis protein [K03406]
  HZI73_02080: hypothetical protein [K03406]
  HZI73_04090: methyl-accepting chemotaxis protein [K03406]
  HZI73_04135: methyl-accepting chemotaxis protein [K03406]
  HZI73_10275: glycosyltransferase [K03406]
  HZI73_11115: methyl-accepting chemotaxis protein [K03406]
  HZI73_11120: methyl-accepting chemotaxis protein [K03406]
  HZI73_15345: hypothetical protein [K03406]
  HZI73_09045: sugar ABC transporter substrate-binding protein [K10439]
  HZI73_09065: sugar ABC transporter substrate-binding protein [K10439]
  HZI73_09160: substrate-binding domain-containing protein [K10439]
  HZI73_09775: sugar ABC transporter substrate-binding protein [K10439]
  HZI73_25075: sugar ABC transporter substrate-binding protein [K10439]
  HZI73_25455: sugar ABC transporter substrate-binding protein [K10439]
  HZI73_13540: chemotaxis protein CheA [K03407; EC 2.7.13.3]
  HZI73_13545: chemotaxis protein CheW [K03408]
  HZI73_22775: purine-binding chemotaxis protein CheW [K03408]
  HZI73_13485: response regulator [K03413]
  HZI73_16925: response regulator [K03413]
  HZI73_13550: chemotaxis protein CheC [K03410]
  HZI73_25605: chemotaxis protein CheX [K03409]
  HZI73_13535: chemotaxis response regulator protein-glutamate methylesterase [K03412; EC 3.1.1.61, 3.5.1.44]
  HZI73_13555: chemotaxis protein CheD [K03411; EC 3.5.1.44]
  HZI73_12745: protein-glutamate O-methyltransferase CheR [K00575; EC 2.1.1.80]
  fliG (HZI73_13410): flagellar motor switch protein FliG [K02410]
  fliM (HZI73_13475): flagellar motor switch protein FliM [K02416]
  fliY (HZI73_13480): flagellar motor switch phosphatase FliY [K02417]
  HZI73_13460: MotA/TolQ/ExbB proton channel family protein [K02556]
  HZI73_13465: OmpA family protein [K02557]
